UDP-alpha-D-xylose biosynthesis in Leptospira hartskeerlii

Class: Nucleotide-sugar biosynthesis. Proteins placed by automatic annotation (unreviewed entries).

Other members. Genes: CH357_00685 (A0A2M9XHI8)
